# External stimuli response > pathogen > effector-triggered immunity (ETI) machinery > RIN4-RPM1 immune signalling > CC-NLR-type effector receptor *(RPM1)

Organism: Solanum tuberosum
Source: MapMan bin assignment (Mercator4 v7, UniTato)

Genes assigned to this bin (1):
- Soltu.DM.08G003520

Identifier: 26.11.2.2.1
Parent bin: External stimuli response > pathogen > effector-triggered immunity (ETI) machinery > RIN4-RPM1 immune signalling
